Organism: Chenopodium quinoa
Source: MapMan bin assignment (MapMan store resource 546)

Genes assigned to this bin (3):
- aur62003643-ra
- aur62017953-ra
- aur62038785-ra

MapMan bin: RNA processing > pre-RNA splicing > U2-type-intron-specific major spliceosome > U1/U2/U4/U5-associated Sm accessory ribonucleoprotein complex > component Sm-E
Identifier: 16.1.1.6.5
Parent bin: RNA processing > pre-RNA splicing > U2-type-intron-specific major spliceosome > U1/U2/U4/U5-associated Sm accessory ribonucleoprotein complex
